Pathway: RNA degradation - Methanothermus fervidus
KEGG pathway mfv03018
Organism: Methanothermus fervidus (Prokaryotes > Archaea > Methanobacteriota > Methanothermus)
Derived from the reference map by orthology, which does not show that the pathway is active here.
Class: Genetic Information Processing > Folding, sorting and degradation

Genes:
- Mfer_1014: exosome complex RNA-binding protein Csl4 [K07573]
- Mfer_0823: ribosomal RNA-processing protein RRP4 [K03679]
- Mfer_0825: ribosomal RNA-processing protein RRP42 [K12589]
- Mfer_0824: ribosomal RNA-processing protein RRP41/SKI6 [K11600]
- Mfer_0892: enolase [K01689; EC 4.2.1.11]
- Mfer_0898: RNA-metabolising metallo-beta-lactamase [K12574; EC 3.1.-.-]
- Mfer_0075: thermosome subunit [K04077; EC 5.6.1.7]
- Mfer_0081: thermosome subunit [K04077; EC 5.6.1.7]
